MapMan bin: Protein translocation > nucleus > nucleocytoplasmic transport > nuclear pore complex (NPC)
Species: Micromonas commoda
Database: MapMan bin assignment (PLAZA 5.0)
Identifier: 23.5.1.1
Parent bin: Protein translocation > nucleus > nucleocytoplasmic transport
Child terms with annotated genes: Protein translocation > nucleus > nucleocytoplasmic transport > nuclear pore complex (NPC) > outer ring (2); Protein translocation > nucleus > nucleocytoplasmic transport > nuclear pore complex (NPC) > inner ring (2); Protein translocation > nucleus > nucleocytoplasmic transport > nuclear pore complex (NPC) > nuclear basket (2); Protein translocation > nucleus > nucleocytoplasmic transport > nuclear pore complex (NPC) > central subcomplex (4)

Protein translocation > nucleus > nucleocytoplasmic transport > nuclear pore complex (NPC) > outer ring (2):
- MCO09G525
- MCO12G281

Protein translocation > nucleus > nucleocytoplasmic transport > nuclear pore complex (NPC) > inner ring (2):
- MCO15G435
- MCO05G196

Protein translocation > nucleus > nucleocytoplasmic transport > nuclear pore complex (NPC) > nuclear basket (2):
- MCO12G345
- MCO03G110

Protein translocation > nucleus > nucleocytoplasmic transport > nuclear pore complex (NPC) > central subcomplex (4):
MCO01G259, MCO01G299, MCO04G375, MCO07G475
